EMBL GEMs Staphylococcus lutrae ATCC 700373: Fatty Acid Metabolism
Organism: Staphylococcus lutrae ATCC 700373
3 reactions.
The model file names no subsystems; reactions are grouped by the subsystem or pathway that their identifiers have in BiGG, VMH, KEGG or MetaCyc, so a group may be only a fragment of its pathway.

reaction | equation | compartment | EC | gene rule | PMID
FAO10 | ATP + 9 CoA + 7 FAD + 8 H2O + 8 NAD+ + Octadecenoate (n-C18:1) → 9 Acetyl-CoA + AMP + 7 FADH2 + 8 H+ + 8 NADH + Diphosphate | cytosol | - | - | -
FAO3: Fatty acid oxidation (octadecanoate) | ATP + 9 CoA + 8 FAD + 8 H2O + 8 NAD+ + Octadecanoate (n-C18:0) → 9 Acetyl-CoA + AMP + 8 FADH2 + 8 H+ + 8 NADH + Diphosphate | cytosol | - | - | -
PLCD | H2O + Phosphatidyl 1D myo inositol → 1,2-Diacyl-sn-glycerol (dihexadecanoyl, n-C16:0) + H+ + 1D-myo-Inositol 1-phosphate | cytosol | - | - | -